One subsystem of Path2Models BMID000000141475, a genome-scale metabolic model of Rhizobium leguminosarum bv. viciae (strain 3841): 41 reactions and 67 genes.
The model assigns no subsystems; reactions are grouped by the KEGG pathway of their KEGG reaction, so a group may be only a fragment of its pathway. Arrows are two-way because the pipeline did not curate directions.

reaction | equation | compartment | EC | gene rule | PMID
Ectoine hydro-lyase | H2O + ectoine zwitterion ⇌ N(4)-acetyl-L-2,4-diaminobutyric acid zwitterion | intracellular | 4.2.1.108 | RL_RS15925 [RL3086] | -
3-Phosphoserine:2-oxoglutarate aminotransferase | 2-oxoglutarate + O-phospho-L-serine ⇌ 3-phospho-hydroxypyruvate + L-glutamate | intracellular | 2.6.1.52 | RL_RS20435 [RL3961] | -
3-Phospho-D-glycerate:NAD+ 2-oxidoreductase | H(+) + NADH(2-) + 3-phospho-hydroxypyruvate ⇌ 3-phospho-D-glycerate + NAD(+) | intracellular | 1.1.1.95 | serA [RL3960] or RL_RS29355 [pRL100390] or RL_RS35850 [pRL120588] | -
2-Phospho-D-glycerate 2,3-phosphomutase | 3-phospho-D-glycerate ⇌ 2-phospho-D-glycerate | intracellular | 5.4.2.1, 5.4.2.4 | RL_RS00945 [RL0179] or RL_RS04970 [RL0954] or RL_RS05250 [RL1010] or RL_RS13755 [RL2665] or RL_RS15485 [RL2997] | -
p-cumic alcohol:NAD+ oxidoreductase | H2O + betaine aldehyde + NAD(+) ⇌ 2 H(+) + NADH(2-) + betaine | intracellular | 1.2.1.3, 1.2.1.8 | betB [RL1271] or RL_RS09495 [RL1823] | -
p-Cumic alcohol:NADP+ oxidoreductase | H2O + betaine aldehyde + NADP(+) ⇌ 2 H(+) + betaine + NADPH | intracellular | 1.2.1.8 | betB [RL1271] or RL_RS09495 [RL1823] | -
Trimethylaminoacetate:L-homosysteine S-methyltransferase | homocysteine zwitterion + betaine ⇌ N,N-dimethylglycine zwitterion + L-methionine zwitterion | intracellular | 2.1.1.5 | RL_RS07075 [RL1357] or metH [RL3362] | -
L-threonine:NAD+ oxidoreductase | 2 H(+) + NADH(2-) + L-2-amino-3-oxobutanoate ⇌ L-threonine zwitterion + NAD(+) | intracellular | 1.1.1.103 | tdh [RL3404] | -
L-Homoserine:NAD+ oxidoreductase | H(+) + NADH(2-) + L-aspartate 4-semialdehyde ⇌ L-homoserine zwitterion + NAD(+) | intracellular | 1.1.1.3 | RL_RS10880 [RL2097] or RL_RS25505 [pRL80071] | -
ATP:L-homoserine O-phosphotransferase | H(+) + O-phosphonato-L-homoserine(2-) + ADP ⇌ ATP + L-homoserine zwitterion | intracellular | 2.7.1.39 | RL_RS05355 [RL1031] | -
L-homoserine:NADP+ oxidoreductase | H(+) + L-aspartate 4-semialdehyde + NADPH ⇌ L-homoserine zwitterion + NADP(+) | intracellular | 1.1.1.3 | RL_RS10880 [RL2097] or RL_RS25505 [pRL80071] | -
L-Aspartate-4-semialdehyde:NADP+ oxidoreductase (phosphorylating) | H(+) + 4-phosphonato-L-aspartic acid(2-) + NADPH ⇌ L-aspartate 4-semialdehyde + NADP(+) + phosphate | intracellular | 1.2.1.11 | RL_RS24260 [RL4715] | -
L-2,4-diaminobutyrate:2-oxoglutarate 4-aminotransferase | 2-oxoglutarate + L-2,4-diazaniumylbutyrate ⇌ L-aspartate 4-semialdehyde + L-glutamate | intracellular | 2.6.1.-, 2.6.1.76 | RL_RS33150 [pRL120043] | -
L-Aspartate-4-semialdehyde:NAD+ oxidoreductase | H2O + L-aspartate 4-semialdehyde + NAD(+) ⇌ H(+) + H(+) + NADH(2-) + L-aspartate(1-) | intracellular | 1.2.1.- | RL_RS33155 [pRL120044] | -
ATP:L-aspartate 4-phosphotransferase | ATP + L-aspartate(1-) ⇌ 4-phosphonato-L-aspartic acid(2-) + ADP | intracellular | 2.7.2.4 | RL_RS22100 [RL4284] | -
D-Glycerate:NAD+ 2-oxidoreductase | H(+) + NADH(2-) + 3-hydroxypyruvate ⇌ D-glycerate + NAD(+) | intracellular | 1.1.1.26, 1.1.1.29, 1.1.1.79, 1.1.1.81 | RL_RS00995 [RL0189] or RL_RS05170 [RL0994] or RL_RS10420 [RL2008] or RL_RS36075 [pRL120632] or RL_RS00780 [RL0145] or RL_RS30575 [pRL110162] | -
D-Glycerate:NADP+ 2-oxidoreductase | H(+) + 3-hydroxypyruvate + NADPH ⇌ D-glycerate + NADP(+) | intracellular | 1.1.1.79, 1.1.1.81, 1.1.1.92 | RL_RS00995 [RL0189] or RL_RS05170 [RL0994] or RL_RS10420 [RL2008] or RL_RS36075 [pRL120632] or RL_RS00780 [RL0145] or RL_RS30575 [pRL110162] | -
R08558 | H(+) + betaine aldehyde + NADPH ⇌ NADP(+) + choline | intracellular | 1.1.1.-, 1.1.1.1 | betA [RL1270] or RL_RS32245 [pRL110491] or RL_RS34370 [pRL120289] or RL_RS36730 [pRL120764] | -
choline:acceptor 1-oxidoreductase | choline + an oxidized electron acceptor ⇌ AH2 + betaine aldehyde | intracellular | 1.1.99.1 | betA [RL1270] or RL_RS32245 [pRL110491] or RL_RS34370 [pRL120289] or RL_RS36730 [pRL120764] | -
R08557 | H(+) + NADH(2-) + betaine aldehyde ⇌ NAD(+) + choline | intracellular | 1.1.1.-, 1.1.1.1, 1.1.99.1 | betA [RL1270] or RL_RS32245 [pRL110491] or RL_RS34370 [pRL120289] or RL_RS36730 [pRL120764] | -
dihydrolipoylprotein:NAD+ oxidoreductase | H(+) + NADH(2-) + lipoylprotein ⇌ dihydrolipoylprotein + NAD(+) | intracellular | 1.8.1.4 | lpdA [RL2246] or lpdA [RL4429] or lpdA [pRL100306] | -
S-aminomethyldihydrolipoylprotein:(6S)-tetrahydrofolate aminomethyltransferase (ammonia-forming) | NH4(+) + dihydrolipoylprotein + (6R)-5,10-methylenetetrahydrofolate ⇌ (6S)-5,6,7,8-tetrahydrofolate + S(8)-aminomethyldihydrolipoylprotein | intracellular | 2.1.2.10 | gcvT [RL2572] or RL_RS32485 [pRL110541] or RL_RS32545 [pRL110552] or glyA [RL1620] | -
glycine:lipoylprotein oxidoreductase (decarboxylating and acceptor-aminomethylating) | CO(2) + S(8)-aminomethyldihydrolipoylprotein ⇌ glycine + lipoylprotein | intracellular | 1.4.4.2 | gcvP [RL2573] | -
L-Allothreonine acetaldehyde-lyase | glycine + acetaldehyde ⇌ L-allothreonine zwitterion | intracellular | 4.1.2.48, 4.1.2.49, 4.1.2.5 | RL_RS21085 [RL4086] | -
sarcosine:oxygen oxidoreductase (demethylating) | H2O + sarcosine + dioxygen ⇌ hydrogen peroxide + glycine + formaldehyde | intracellular | 1.5.3.1 | RL_RS17080 [RL3317] or RL_RS17085 [RL3318] or RL_RS21260 [RL4122] or RL_RS21265 [RL4123] or RL_RS21270 [RL4124] or RL_RS21280 [RL4126] or RL_RS32585 [pRL110560] or RL_RS32590 [pRL110561] or RL_RS32595 [pRL110562] or RL_RS32600 [pRL110563] or RL_RS00520 [RL0097] | -
sarcosine:electron-transfer flavoprotein oxidoreductase (demethylating) | H2O + Electron-transferring flavoprotein + sarcosine ⇌ a reduced electron-transfer flavoprotein + glycine + formaldehyde | intracellular | 1.5.8.3 | RL_RS00520 [RL0097] or RL_RS17080 [RL3317] or RL_RS17085 [RL3318] or RL_RS21260 [RL4122] or RL_RS21265 [RL4123] or RL_RS21270 [RL4124] or RL_RS21280 [RL4126] or RL_RS32585 [pRL110560] or RL_RS32590 [pRL110561] or RL_RS32595 [pRL110562] or RL_RS32600 [pRL110563] | -
5,10-Methylenetetrahydrofolate:glycine hydroxymethyltransferase | (6R)-5,10-methylenetetrahydrofolate + H2O + glycine ⇌ L-serine + (6S)-5,6,7,8-tetrahydrofolate | intracellular | 2.1.2.1 | glyA [RL1620] or gcvT [RL2572] or RL_RS32485 [pRL110541] or RL_RS32545 [pRL110552] | -
O-phospho-L-serine phosphohydrolase | H2O + O-phospho-L-serine ⇌ L-serine + phosphate | intracellular | 3.1.3.2, 3.1.3.26, 3.1.3.3, 3.1.3.8 | serB [RL3250] | -
L-serine ammonia-lyase | NH4(+) + pyruvate ⇌ L-serine | intracellular | 4.2.1.13, 4.3.1.15, 4.3.1.17, 4.3.1.19 | RL_RS13110 [RL2544] or ilvA [RL1953] or RL_RS20910 [RL4051] or eutB [pRL120052] | -
CDP-diacylglycerol:L-serine 3-phosphatidyltransferase | H(+) + CMP + 3-sn-phosphatidyl-L-serine ⇌ a CDP-diacylglycerol + L-serine | intracellular | 2.7.8.8 | pssA [RL1532] | -
L-serine hydro-lyase [adding 1-C-(indol-3-yl)glycerol 3-phosphate; L-tryptophan and glyceraldehyde-3-phosphate-forming] | H2O + D-glyceraldehyde 3-phosphate + L-tryptophan zwitterion ⇌ L-serine + (1S,2R)-1-C-(indol-3-yl)glycerol 3-phosphate(2-) | intracellular | 4.2.1.20 | trpB [RL0021] or trpA [RL0022] | -
L-Serine:glyoxylate aminotransferase | L-serine + glyoxylate ⇌ glycine + 3-hydroxypyruvate | intracellular | 2.6.1.45 | glyA [RL1620] | -
L-threonine acetaldehyde-lyase (glycine-forming) | glycine + acetaldehyde ⇌ L-threonine zwitterion | intracellular | 4.1.2.48, 4.1.2.5 | RL_RS21085 [RL4086] | -
L-threonine ammonia-lyase (2-oxobutanoate-forming) | NH4(+) + 2-oxobutanoate ⇌ L-threonine zwitterion | intracellular | 4.3.1.19 | ilvA [RL1953] or RL_RS20910 [RL4051] or eutB [pRL120052] | -
O-phospho-L-homoserine phosphate-lyase (adding water;L-threonine-forming) | O-phosphonato-L-homoserine(2-) + H2O ⇌ L-threonine zwitterion + phosphate | intracellular | 4.2.3.1, 4.2.99.2 | thrC [RL1062] | -
Acetyl-CoA:glycine C-acetyltransferase | H(+) + CoA + L-2-amino-3-oxobutanoate ⇌ acetyl-CoA(4-) + glycine | intracellular | 2.3.1.29, 2.3.1.37 | RL_RS17545 [RL3405] | -
succinyl-CoA:glycine C-succinyltransferase (decarboxylating) | H(+) + glycine + succinyl-CoA(5-) ⇌ CoA + CO(2) + 5-aminolevulinate | intracellular | 2.3.1.37 | hemA [RL4379] or hemA [pRL90008] | -
D-serine ammonia-lyase | NH4(+) + pyruvate ⇌ D-serine zwitterion | intracellular | 4.3.1.18 | RL_RS29505 [pRL100420] | -
aminoacetone:oxygen oxidoreductase(deaminating) | NH4(+) + hydrogen peroxide + methylglyoxal ⇌ ammonioacetone + H2O + dioxygen | intracellular | 1.4.3.21, 1.4.3.4 | RL_RS32470 [pRL110538] or RL_RS33860 [pRL120187] or RL_RS15680 [RL3036] | -
R09800 | H2O + ectoine zwitterion ⇌ N-alpha-Acetyl-L-2,4-diaminobutyrate | intracellular | 4.2.1.108 | doeA [pRL120054] | -
N2-acetyl-L-2,4-diaminobutanoate amidohydrolase | H2O + N-alpha-Acetyl-L-2,4-diaminobutyrate ⇌ acetate + L-2,4-diazaniumylbutyrate | intracellular | 3.5.1.- | doeB [pRL120055] | -

Genes: RL_RS00945, RL_RS04970, RL_RS05250, RL_RS13755, RL_RS15485, RL_RS15925, betA, RL_RS32245, RL_RS34370, RL_RS36730, betB, RL_RS09495, serA, RL_RS29355, RL_RS35850, RL_RS21085, RL_RS22100, RL_RS20435, RL_RS17080, RL_RS17085, RL_RS21260, RL_RS21265, RL_RS21270, RL_RS21280, RL_RS32585, RL_RS32590, RL_RS32595, RL_RS32600, RL_RS00520, serB, glyA, gcvT, RL_RS32485, RL_RS32545, ilvA, RL_RS20910, eutB, thrC, tdh, RL_RS17545, RL_RS24260, RL_RS13110, RL_RS05355, gcvP, hemA, RL_RS10880, RL_RS25505, RL_RS29505, RL_RS32470, RL_RS33860, RL_RS15680, RL_RS00995, RL_RS05170, RL_RS10420, RL_RS36075, RL_RS00780, RL_RS30575, lpdA, pssA, trpB, trpA, doeA, doeB, RL_RS33150, RL_RS33155, RL_RS07075, metH

Subsystem: Glycine, serine and threonine metabolism